Psychrobacter_glaciei_A27_bc71_testmultiplegenomes (TheMEMOLab/SalmonMicrobialGenomeAtlas_SMGA), a genome-scale metabolic model of Psychrobacter glaciei: subsystems with one or two reactions
The model file names no subsystems; reactions are grouped by the subsystem or pathway that their identifiers have in BiGG, VMH, KEGG or MetaCyc, so a group may be only a fragment of its pathway.

(aminomethyl)phosphonate degradation
1. diphosphate phosphohydrolase, EC 3.6.1.1
   H2O + Diphosphate => H+ + 2 Phosphate  (cytosol)
   Genes: Psychrobacter_glaciei_A27_bc71__testmultiplegenomes.RAST.CDS.1979

iron reduction and absorption
1. Fe2 plus NAD plus oxidoreductase, EC 1.16.1.7
   H+ + 2 Fe2+ + NAD+ <=> 2 Iron (Fe3+) + NADH  (cytosol)
   Genes: unknown gene

pyruvate fermentation to acetate and lactate I
1. pyruvate NAD plus 2 oxidoreductase CoA acetylating, EC 1.2.1.-, 1.2.1.M10, 1.2.4.1
   Pyruvate + NAD+ + CoA => CO2 + NADH + Acetyl-CoA  (cytosol)
   Genes: (Psychrobacter_glaciei_A27_bc71__testmultiplegenomes.RAST.CDS.1251 or Psychrobacter_glaciei_A27_bc71__testmultiplegenomes.RAST.CDS.1250) or Psychrobacter_glaciei_A27_bc71__testmultiplegenomes.RAST.CDS.2024 or Psychrobacter_glaciei_A27_bc71__testmultiplegenomes.RAST.CDS.2023

pyruvate fermentation to ethanol II
1. pyruvate carboxy lyase acetaldehyde forming, EC 4.1.1.1
   H+ + Pyruvate => CO2 + Acetaldehyde  (cytosol)
   Genes: Psychrobacter_glaciei_A27_bc71__testmultiplegenomes.RAST.CDS.1384

Taurine and hypotaurine metabolism
1. acetyl CoA phosphate acetyltransferase, EC 2.3.1.8
   Phosphate + Acetyl-CoA <=> CoA + Acetyl phosphate  (cytosol)
   Genes: Psychrobacter_glaciei_A27_bc71__testmultiplegenomes.RAST.CDS.464
2. ATP acetate phosphotransferase, EC 2.7.2.1, 2.7.2.15
   ATP + Acetate <=> ADP + Acetyl phosphate  (cytosol)
   Genes: Psychrobacter_glaciei_A27_bc71__testmultiplegenomes.RAST.CDS.465

superoxide radicals degradation
1. superoxide superoxide oxidoreductase, EC 1.15.1.1
   O2 + Hydrogen peroxide => 2 H+ + 2 Superoxide anion  (cytosol)
   Genes: Psychrobacter_glaciei_A27_bc71__testmultiplegenomes.RAST.CDS.2491 or Psychrobacter_glaciei_A27_bc71__testmultiplegenomes.RAST.CDS.2868

Pentose and glucuronate interconversions
1. UTP alpha D glucose 1 phosphate uridylyltransferase, EC 2.7.7.9
   UTP + D-Glucose 1-phosphate => Diphosphate + UDPglucose  (cytosol)
   Genes: Psychrobacter_glaciei_A27_bc71__testmultiplegenomes.RAST.CDS.324
2. UDP glucose NAD plus 6 oxidoreductase, EC 1.1.1.22
   H2O + 2 NAD+ + UDPglucose <=> 3 H+ + 2 NADH + UDP-D-glucuronate  (cytosol)
   Genes: Psychrobacter_glaciei_A27_bc71__testmultiplegenomes.RAST.CDS.326 or Psychrobacter_glaciei_A27_bc71__testmultiplegenomes.RAST.CDS.1534

Galactose metabolism
1. UDP glucose 4 epimerase, EC 5.1.3.2
   UDPglucose <=> UDPgalactose  (cytosol)
   Genes: Psychrobacter_glaciei_A27_bc71__testmultiplegenomes.RAST.CDS.1622

D-Alanine metabolism
1. alanine racemase, EC 5.1.1.1
   L-Alanine <=> D-Alanine  (cytosol)
   Genes: Psychrobacter_glaciei_A27_bc71__testmultiplegenomes.RAST.CDS.1921 or Psychrobacter_glaciei_A27_bc71__testmultiplegenomes.RAST.CDS.1920
2. D alanine D alanine ligase ADP forming, EC 6.3.2.4
   ATP + 2 D-Alanine => H+ + ADP + Phosphate + D-Alanyl-D-alanine  (cytosol)
   Genes: Psychrobacter_glaciei_A27_bc71__testmultiplegenomes.RAST.CDS.2653

Carbon fixation pathways in prokaryotes
1. Succinate acceptor oxidoreductase, EC 1.3.99.1
   H+ + FAD + Succinate => Fumarate + FADH2  (cytosol)
   Genes: Psychrobacter_glaciei_A27_bc71__testmultiplegenomes.RAST.CDS.303 or Psychrobacter_glaciei_A27_bc71__testmultiplegenomes.RAST.CDS.302
2. propanoyl CoA NADP plus 2 oxidoreductase, EC 1.3.1.-, 1.3.1.84
   NADPH + Propenoyl-CoA <=> NADP+ + Propanoyl-CoA  (cytosol)
   Genes: Psychrobacter_glaciei_A27_bc71__testmultiplegenomes.RAST.CDS.182

Sulfur metabolism
1. adenosine 3 5 bisphosphate sulfite oxidized thioredoxin oxidoreductase 3 phosphoadenosine 5 phosphosulfate forming, EC 1.8.4.8
   Reduced thioredoxin + 3'-Phosphoadenylyl sulfate => H+ + Sulfite + Oxidized thioredoxin + Adenosine 3',5'-bisphosphate  (cytosol)
   Genes: Psychrobacter_glaciei_A27_bc71__testmultiplegenomes.RAST.CDS.1836 or Psychrobacter_glaciei_A27_bc71__testmultiplegenomes.RAST.CDS.2943
2. hydrogen sulfide NADP plus oxidoreductase, EC 1.8.1.2, 1.8.2.2
   3 H+ + 3 NADPH + Sulfite => 3 H2O + 3 NADP+ + Hydrogen sulfide  (cytosol)
   Genes: Psychrobacter_glaciei_A27_bc71__testmultiplegenomes.RAST.CDS.1834

beta-alanine biosynthesis II
1. Propanoate CoA ligase AMP forming, EC 6.2.1.1, 6.2.1.17
   ATP + CoA + Propionate (n-C3:0) => H+ + Diphosphate + AMP + Propanoyl-CoA  (cytosol)
   Genes: Psychrobacter_glaciei_A27_bc71__testmultiplegenomes.RAST.CDS.1446

Carbon fixation in photosynthetic organisms
1. D Fructose 6 phosphate D glyceraldehyde 3 phosphate glycolaldehyde transferase, EC 2.2.1.1
   D-Fructose 6-phosphate + Glyceraldehyde 3-phosphate <=> D-Erythrose 4-phosphate + D-Xylulose 5-phosphate  (cytosol)
   Genes: Psychrobacter_glaciei_A27_bc71__testmultiplegenomes.RAST.CDS.2435 or Psychrobacter_glaciei_A27_bc71__testmultiplegenomes.RAST.CDS.2436
2. Sedoheptulose 1 7 bisphosphate D glyceraldehyde 3 phosphate lyase, EC 4.1.2.-, 4.1.2.13
   Sedoheptulose 1,7-bisphosphate <=> Dihydroxyacetone phosphate + D-Erythrose 4-phosphate  (cytosol)
   Genes: Psychrobacter_glaciei_A27_bc71__testmultiplegenomes.RAST.CDS.1127 or Psychrobacter_glaciei_A27_bc71__testmultiplegenomes.RAST.CDS.280

Inositol phosphate metabolism
1. 1D myo Inositol 1 phosphate phosphohydrolase, EC 3.1.3.25
   H2O + 1D-myo-Inositol 1-phosphate => Phosphate + Myo-Inositol  (cytosol)
   Genes: Psychrobacter_glaciei_A27_bc71__testmultiplegenomes.RAST.CDS.502
2. 1D myo Inositol 4 phosphate phosphohydrolase, EC 3.1.3.25
   H2O + 1D-myo-Inositol 4-phosphate => Phosphate + Myo-Inositol  (cytosol)
   Genes: Psychrobacter_glaciei_A27_bc71__testmultiplegenomes.RAST.CDS.502

Butanoate metabolism
1. Acetoacetate CoA ligase AMP forming, EC 6.2.1.16
   ATP + CoA + Acetoacetate => H+ + Diphosphate + AMP + Acetoacetyl-CoA  (cytosol)
   Genes: (Psychrobacter_glaciei_A27_bc71__testmultiplegenomes.RAST.CDS.391 or Psychrobacter_glaciei_A27_bc71__testmultiplegenomes.RAST.CDS.2785 or Psychrobacter_glaciei_A27_bc71__testmultiplegenomes.RAST.CDS.2149 or Psychrobacter_glaciei_A27_bc71__testmultiplegenomes.RAST.CDS.1547 or Psychrobacter_glaciei_A27_bc71__testmultiplegenomes.RAST.CDS.443 or Psychrobacter_glaciei_A27_bc71__testmultiplegenomes.RAST.CDS.1548 or Psychrobacter_glaciei_A27_bc71__testmultiplegenomes.RAST.CDS.2150 or Psychrobacter_glaciei_A27_bc71__testmultiplegenomes.RAST.CDS.2786) and (Psychrobacter_glaciei_A27_bc71__testmultiplegenomes.RAST.CDS.615 or Psychrobacter_glaciei_A27_bc71__testmultiplegenomes.RAST.CDS.613)
2. R03544, EC 1.1.1.-
   H+ + NADH + Butanal => NAD+ + Butanol  (cytosol)
   Genes: Psychrobacter_glaciei_A27_bc71__testmultiplegenomes.RAST.CDS.1430

Tyrosine metabolism
1. 4 fumarylacetoacetate fumarylhydrolase, EC 3.7.1.2
   H+ + Fumarate + Acetoacetate <=> H2O + 4 Fumarylacetoacetate  (cytosol)
   Genes: Psychrobacter_glaciei_A27_bc71__testmultiplegenomes.RAST.CDS.1600 or Psychrobacter_glaciei_A27_bc71__testmultiplegenomes.RAST.CDS.604
2. 5 Carboxymethyl 2 hydroxymuconate delta2 delta4 2 oxo delta3 isomerase, EC 5.3.3.10
   5cm2hmu <=> 5c2o3ed  (cytosol)
   Genes: Psychrobacter_glaciei_A27_bc71__testmultiplegenomes.RAST.CDS.356

superpathway of (Kdo)2-lipid A biosynthesis
1. D arabinose 5 phosphate aldose ketose isomerase, EC 5.3.1.13
   D-Arabinose 5-phosphate <=> D-Ribulose 5-phosphate  (cytosol)
   Genes: Psychrobacter_glaciei_A27_bc71__testmultiplegenomes.RAST.CDS.2060

Fructose and mannose metabolism
1. D mannose 6 phosphate 1 6 phosphomutase, EC 5.4.2.8
   D-Mannose 6-phosphate <=> D-Mannose 1-phosphate  (cytosol)
   Genes: Psychrobacter_glaciei_A27_bc71__testmultiplegenomes.RAST.CDS.956 or Psychrobacter_glaciei_A27_bc71__testmultiplegenomes.RAST.CDS.327
2. D Fructose 1 phosphate D glyceraldehyde 3 phosphate lyase, EC 4.1.2.13
   D-Fructose 1-phosphate <=> Dihydroxyacetone phosphate + D-Glyceraldehyde  (cytosol)
   Genes: Psychrobacter_glaciei_A27_bc71__testmultiplegenomes.RAST.CDS.1127

L-lysine biosynthesis I
1. L Aspartate 4 semialdehyde hydro lyase adding pyruvate and cyclizing, EC 4.2.1.52
   Pyruvate + L-Aspartate 4-semialdehyde => 2 H2O + H+ + 2,3-Dihydrodipicolinate  (cytosol)
   Genes: Psychrobacter_glaciei_A27_bc71__testmultiplegenomes.RAST.CDS.374

L-valine degradation I
1. isobutyryl CoA dehydrogenase, EC 1.3.8.-
   FADH2 + 2-Methylprop-2-enoyl-CoA => H+ + FAD + Isobutyryl-CoA  (cytosol)
   Genes: Psychrobacter_glaciei_A27_bc71__testmultiplegenomes.RAST.CDS.1449

phenylmercury acetate degradation
1. Hg NADP plus oxidoreductase, EC 1.16.1.1
   NADP+ + hg <=> H+ + NADPH + Mercury charged 2  (cytosol)
   Genes: Psychrobacter_glaciei_A27_bc71__testmultiplegenomes.RAST.CDS.1619

Aminobenzoate degradation
1. 4 Nitrophenyl phosphate phosphohydrolase, EC 3.1.3.1, 3.1.3.2, 3.1.3.41
   H2O + 4-nitrophenyl phosphate(2-) => Phosphate + 4-Nitrophenol  (cytosol)
   Genes: Psychrobacter_glaciei_A27_bc71__testmultiplegenomes.RAST.CDS.1470 or Psychrobacter_glaciei_A27_bc71__testmultiplegenomes.RAST.CDS.119
2. Acylamide aminohydrolase, EC 3.5.1.4
   H2O + bzam => Ammonium + Benzoate  (cytosol)
   Genes: Psychrobacter_glaciei_A27_bc71__testmultiplegenomes.RAST.CDS.1392

Biosynthesis of siderophore group nonribosomal peptides
1. Isochorismate pyruvate hydrolase, EC 3.3.2.1
   H2O + Isochorismate => Pyruvate + 2,3-Dihydro-2,3-dihydroxybenzoate  (cytosol)
   Genes: Psychrobacter_glaciei_A27_bc71__testmultiplegenomes.RAST.CDS.2858 or Psychrobacter_glaciei_A27_bc71__testmultiplegenomes.RAST.CDS.232

Tryptophan metabolism
1. Indole 3 acetamide amidohydrolase, EC 3.5.1.4
   H2O + ind3acam => Ammonium + Indole 3 acetate  (cytosol)
   Genes: Psychrobacter_glaciei_A27_bc71__testmultiplegenomes.RAST.CDS.1392
2. R04293
   2 Amino 3 carboxymuconate semialdehyde => H2O + Quinolinate  (cytosol)
   Genes: unknown gene

Caprolactam degradation
1. epsilon Caprolactone lactonohydrolase, EC 3.1.1.-, 3.1.1.17
   H2O + h6lactn <=> H+ + 6hdxyhxnt  (cytosol)
   Genes: Psychrobacter_glaciei_A27_bc71__testmultiplegenomes.RAST.CDS.1678

aminopropanol phosphate biosynthesis II
1. R03758
   H+ + L-2-Amino-3-oxobutanoate => CO2 + Aminoacetone  (cytosol)
   Genes: Psychrobacter_glaciei_A27_bc71__testmultiplegenomes.RAST.CDS.2909

Cyanoamino acid metabolism
1. 5 Glutamyl peptide amino acid 5 glutamyltransferase, EC 2.3.2.2
   L-Glutamate + L-3-Cyanoalanine <=> H2O + Gamma-Glutamyl-beta-cyanoalanine  (cytosol)
   Genes: Psychrobacter_glaciei_A27_bc71__testmultiplegenomes.RAST.CDS.1582

Styrene degradation
1. R05551, EC 3.5.1.4
   H2O + Acrylamide => Ammonium + Acrylic acid  (cytosol)
   Genes: Psychrobacter_glaciei_A27_bc71__testmultiplegenomes.RAST.CDS.1392

rubber biosynthesis
1. Farnesyl diphosphate Isopentenyl diphosphate farnesyl cistransferase, EC 2.5.1.-
   Isopentenyl diphosphate + Farnesyl diphosphate => H+ + Diphosphate + Trans,trans,cis-Geranylgeranyl diphosphate  (cytosol)
   Genes: Psychrobacter_glaciei_A27_bc71__testmultiplegenomes.RAST.CDS.2382 or Psychrobacter_glaciei_A27_bc71__testmultiplegenomes.RAST.CDS.635

formaldehyde oxidation II (glutathione-dependent)
1. S hydroxymethylglutathione NADP plus oxidoreductase, EC 1.1.1.284
   NADP+ + Hydroxymethylglutathione <=> H+ + NADPH + S-Formylglutathione  (cytosol)
   Genes: Psychrobacter_glaciei_A27_bc71__testmultiplegenomes.RAST.CDS.2542

adenosylcobalamin biosynthesis II (aerobic)
1. S adenosyl L methionine uroporphyrinogen III C methyltransferase, EC 2.1.1.107
   S-Adenosyl-L-methionine + Uroporphyrinogen III <=> H+ + S-Adenosyl-L-homocysteine + pre1  (cytosol)
   Genes: Psychrobacter_glaciei_A27_bc71__testmultiplegenomes.RAST.CDS.1632 or Psychrobacter_glaciei_A27_bc71__testmultiplegenomes.RAST.CDS.1837
2. S adenosyl L methionine precorrin 1 C methyltransferase, EC 2.1.1.107
   S-Adenosyl-L-methionine + pre1 <=> S-Adenosyl-L-homocysteine + Dihydrosirohydrochlorin  (cytosol)
   Genes: Psychrobacter_glaciei_A27_bc71__testmultiplegenomes.RAST.CDS.1837 or Psychrobacter_glaciei_A27_bc71__testmultiplegenomes.RAST.CDS.1632

long-chain fatty acid activation
1. acyl coenzyme A ligase, EC 6.2.1.3
   ATP + CoA + Tetradecanoate (n-C14:0) => H+ + Diphosphate + AMP + Tetradecanoyl-CoA (n-C14:0CoA)  (cytosol)
   Genes: Psychrobacter_glaciei_A27_bc71__testmultiplegenomes.RAST.CDS.391 or Psychrobacter_glaciei_A27_bc71__testmultiplegenomes.RAST.CDS.2785 or Psychrobacter_glaciei_A27_bc71__testmultiplegenomes.RAST.CDS.2149 or Psychrobacter_glaciei_A27_bc71__testmultiplegenomes.RAST.CDS.1547 or Psychrobacter_glaciei_A27_bc71__testmultiplegenomes.RAST.CDS.2150 or Psychrobacter_glaciei_A27_bc71__testmultiplegenomes.RAST.CDS.1548 or Psychrobacter_glaciei_A27_bc71__testmultiplegenomes.RAST.CDS.443 or Psychrobacter_glaciei_A27_bc71__testmultiplegenomes.RAST.CDS.2786
2. acyl coenzyme A ligase, EC 6.2.1.3
   ATP + CoA + Octadecanoate (n-C18:0) => H+ + Diphosphate + AMP + Stearoyl-CoA (n-C18:0CoA)  (cytosol)
   Genes: Psychrobacter_glaciei_A27_bc71__testmultiplegenomes.RAST.CDS.2786 or Psychrobacter_glaciei_A27_bc71__testmultiplegenomes.RAST.CDS.2150 or Psychrobacter_glaciei_A27_bc71__testmultiplegenomes.RAST.CDS.443 or Psychrobacter_glaciei_A27_bc71__testmultiplegenomes.RAST.CDS.1548 or Psychrobacter_glaciei_A27_bc71__testmultiplegenomes.RAST.CDS.1547 or Psychrobacter_glaciei_A27_bc71__testmultiplegenomes.RAST.CDS.2149 or Psychrobacter_glaciei_A27_bc71__testmultiplegenomes.RAST.CDS.2785 or Psychrobacter_glaciei_A27_bc71__testmultiplegenomes.RAST.CDS.391

Lipoic acid metabolism
1. ATP lipoate adenylyltransferase, EC 2.7.7.63
   ATP + Lipoate => Diphosphate + Lipoyl-AMP(1-)  (cytosol)
   Genes: Psychrobacter_glaciei_A27_bc71__testmultiplegenomes.RAST.CDS.428
2. ATP lipoate adenylyltransferase, EC 2.7.7.63
   ATP + Lipoate => Diphosphate + Lipoyl-AMP(1-)  (cytosol)
   Genes: Psychrobacter_glaciei_A27_bc71__testmultiplegenomes.RAST.CDS.428

Geraniol degradation
1. 3 hydroxy 3 4 methylpent 3 en 1 ylglutaryl CoA acetate lyase 7 methyl 3 oxooct 6 enoyl CoA forming, EC 4.1.3.26, 4.1.3.4
   3hgcoa <=> Acetate + 7moonlcoa  (cytosol)
   Genes: Psychrobacter_glaciei_A27_bc71__testmultiplegenomes.RAST.CDS.619

9-decynoate biosynthesis
1. acyl acyl carrier protein synthetase n C10 0, EC 6.2.1.20
   ATP + ACP + Decanoate (n-C10:0) => H+ + Diphosphate + AMP + Decanoyl-ACP (n-C10:0ACP)  (cytosol)
   Genes: Psychrobacter_glaciei_A27_bc71__testmultiplegenomes.RAST.CDS.885

ATP biosynthesis
1. F1 ATPase, EC 3.6.3.14, 7.1.2.2
   ADP [cytosol] + Phosphate [cytosol] + 4 H+ [extracellular space] <=> ATP [cytosol] + H2O [cytosol] + 3 H+ [cytosol]
   Genes: Psychrobacter_glaciei_A27_bc71__testmultiplegenomes.RAST.CDS.2989 or Psychrobacter_glaciei_A27_bc71__testmultiplegenomes.RAST.CDS.2990 or (Psychrobacter_glaciei_A27_bc71__testmultiplegenomes.RAST.CDS.2984 and Psychrobacter_glaciei_A27_bc71__testmultiplegenomes.RAST.CDS.2988 and Psychrobacter_glaciei_A27_bc71__testmultiplegenomes.RAST.CDS.2983 and (Psychrobacter_glaciei_A27_bc71__testmultiplegenomes.RAST.CDS.2986 or Psychrobacter_glaciei_A27_bc71__testmultiplegenomes.RAST.CDS.2987) and Psychrobacter_glaciei_A27_bc71__testmultiplegenomes.RAST.CDS.2985 and Psychrobacter_glaciei_A27_bc71__testmultiplegenomes.RAST.CDS.2993) or Psychrobacter_glaciei_A27_bc71__testmultiplegenomes.RAST.CDS.2991

superpathway of histidine, purine, and pyrimidine biosynthesis
1. S dihydroorotate quinone oxidoreductase, EC 1.3.3.1, 1.3.5.2
   dhor_S + Ubiquinone-8 => Orotate + Ubiquinol-8  (cytosol)
   Genes: Psychrobacter_glaciei_A27_bc71__testmultiplegenomes.RAST.CDS.1960

sporopollenin precursors biosynthesis
1. lauroyl CoA hydrolase, EC 3.1.2.2
   H2O + Dodecanoyl-CoA (n-C12:0CoA) => H+ + CoA + Dodecanoate (n-C12:0)  (cytosol)
   Genes: Psychrobacter_glaciei_A27_bc71__testmultiplegenomes.RAST.CDS.2934

Biosynthesis of unsaturated fatty acids
1. Stearoyl CoA hydrolase, EC 3.1.2.2
   H2O + Stearoyl-CoA (n-C18:0CoA) => H+ + CoA + Octadecanoate (n-C18:0)  (cytosol)
   Genes: Psychrobacter_glaciei_A27_bc71__testmultiplegenomes.RAST.CDS.2934

glycerol-3-phosphate to cytochrome bo oxidase electron transfer
1. sn glycerol 3 phosphate ubiquinone 8 oxidoreductase, EC 1.1.5.3, 1.1.99.5
   Glycerol 3-phosphate + Ubiquinone-8 => Dihydroxyacetone phosphate + Ubiquinol-8  (cytosol)
   Genes: Psychrobacter_glaciei_A27_bc71__testmultiplegenomes.RAST.CDS.176
2. anaerobic glycerol 3 phosphate dehydrogenase, EC 1.1.5.3, 1.1.99.5
   Glycerol 3-phosphate + 2-Demethylmenaquinone 8 => Dihydroxyacetone phosphate + 2-Demethylmenaquinol 8  (cytosol)
   Genes: Psychrobacter_glaciei_A27_bc71__testmultiplegenomes.RAST.CDS.176

Lipid A-core biosynthesis (E. coli K-12)
1. RXN0 5118c, EC 2.4.-.-
   3 H+ + ADP-L-glycero-D-manno-heptose + KDO(2)-lipid (A) => ADP + Heptosyl-kdo2-lipidA  (cytosol)
   Genes: unknown gene
2. RXN0 5061c, EC 2.-.-.-
   ADP-L-glycero-D-manno-heptose + Heptosyl-kdo2-lipidA => ADP + Heptosyl-heptosyl-kdo2-lipidA  (cytosol)
   Genes: unknown gene

superpathway of methylglyoxal degradation
1. DLACTDEHYDROGFAD RXNcmetaexpCPD 9956, EC 1.1.-.-, 1.1.2.4, 1.1.5.-
   D-Lactate + Ubiquinone-8 => Pyruvate + Ubiquinol-8  (cytosol)
   Genes: Psychrobacter_glaciei_A27_bc71__testmultiplegenomes.RAST.CDS.1395

aerobic respiration I (cytochrome c)
1. dihydronicotinamide adenine dinucleotide coenzyme Q reductase, EC 1.6.5.2, 1.6.5.3, 1.6.5.9
   H+ + NADH + Ubiquinone-8 => NAD+ + Ubiquinol-8  (cytosol)
   Genes: Psychrobacter_glaciei_A27_bc71__testmultiplegenomes.RAST.CDS.275 or Psychrobacter_glaciei_A27_bc71__testmultiplegenomes.RAST.CDS.1752 or (Psychrobacter_glaciei_A27_bc71__testmultiplegenomes.RAST.CDS.183 or Psychrobacter_glaciei_A27_bc71__testmultiplegenomes.RAST.CDS.184) or Psychrobacter_glaciei_A27_bc71__testmultiplegenomes.RAST.CDS.1429
2. fumarate reductase complex ie FRD involved in anaerobic respiration repressed in aerobic respiration, EC 1.3.5.1, 1.3.99.1
   Succinate + Ubiquinone-8 => Fumarate + Ubiquinol-8  (cytosol)
   Genes: (Psychrobacter_glaciei_A27_bc71__testmultiplegenomes.RAST.CDS.302 and Psychrobacter_glaciei_A27_bc71__testmultiplegenomes.RAST.CDS.303) or Psychrobacter_glaciei_A27_bc71__testmultiplegenomes.RAST.CDS.305 or Psychrobacter_glaciei_A27_bc71__testmultiplegenomes.RAST.CDS.304

superpathway of phospholipid biosynthesis I (bacteria)
1. acyl CoA sn glycerol 3 phosphate 1 O acyltransferase, EC 2.3.1.15
   Glycerol 3-phosphate + Stearoyl-CoA (n-C18:0CoA) => CoA + 1-octadecanoyl-sn-glycerol 3-phosphate  (cytosol)
   Genes: Psychrobacter_glaciei_A27_bc71__testmultiplegenomes.RAST.CDS.354

base-degraded thiamine salvage
1. 4 amino 5 aminomethyl 2 methylpyrimidine aminohydrolase, EC 3.5.99.2
   H2O + H+ + (4-amino-2-methylpyrimidin-5-yl)methanaminium <=> Ammonium + 4-Amino-5-hydroxymethyl-2-methylpyrimidine  (cytosol)
   Genes: Psychrobacter_glaciei_A27_bc71__testmultiplegenomes.RAST.CDS.2072

thiamine diphosphate biosynthesis I (E. coli)
1. thiamin phosphate synthase, EC 2.5.1.3
   2 H+ + 2-Methyl-4-amino-5-hydroxymethylpyrimidine diphosphate + 2-[(2R,5Z)-2-Carboxy-4-methylthiazol-5(2H)-ylidene]ethyl phosphate => Diphosphate + CO2 + Thiamin monophosphate  (cytosol)
   Genes: Psychrobacter_glaciei_A27_bc71__testmultiplegenomes.RAST.CDS.1123

lipoate biosynthesis and incorporation III (Bacillus)
1. octanoyl GcvH transferase, EC 2.3.1.181
   Octanoyl-ACP (n-C8:0ACP) + Gcv-H <=> H+ + ACP + N(6)-octanoyl-L-lysine residue  (cytosol)
   Genes: Psychrobacter_glaciei_A27_bc71__testmultiplegenomes.RAST.CDS.1978

L-lysine degradation VII
1. RXN 8243c
   Hydrogen peroxide + 6-Amino-2-oxohexanoate => H2O + CO2 + 5-Aminopentanoate  (cytosol)
   Genes: unknown gene

cytidylyl molybdenum cofactor biosynthesis
1. molybdenum cofactor cytidylyltransferase, EC 2.7.7.76
   CTP + Mo-molybdopterin <=> Diphosphate + MCD  (cytosol)
   Genes: Psychrobacter_glaciei_A27_bc71__testmultiplegenomes.RAST.CDS.2533

thiazole biosynthesis II (aerobic bacteria)
1. thiazole synthase, EC 2.8.1.10
   2 H2O + H+ + 2-[(2R,5Z)-2-Carboxy-4-methylthiazol-5(2H)-ylidene]ethyl phosphate + C-terminal Gly-Gly residue => 1-deoxy-D-xylulose 5-phosphate + imogly + C-terminal Gly-NH-CH(2)-C(O)SH residue  (cytosol)
   Genes: Psychrobacter_glaciei_A27_bc71__testmultiplegenomes.RAST.CDS.504

biotin biosynthesis II
1. L lysine 8 amino 7 oxononanoate aminotransferase, EC 2.6.1.105
   L-Lysine + 8-Amino-7-oxononanoate <=> 7,8-Diaminononanoate + L 2 Aminoadipate 6 semialdehyde  (cytosol)
   Genes: Psychrobacter_glaciei_A27_bc71__testmultiplegenomes.RAST.CDS.644

pyoverdine I biosynthesis
1. R_rxn42682, EC 1.14.13.195
   O2 + NADPH + Ornithine <=> H2O + NADP+ + (2S)-2-azaniumyl-5-(hydroxyamino)pentanoate  (cytosol)
   Genes: Psychrobacter_glaciei_A27_bc71__testmultiplegenomes.RAST.CDS.1778

arsenic detoxification (yeast)
1. arsenite proton antiport
   H+ [extracellular space] + Arsenite [cytosol] <=> H+ [cytosol] + Arsenite [extracellular space]
   Genes: Psychrobacter_glaciei_A27_bc71__testmultiplegenomes.RAST.CDS.1924

methylerythritol phosphate pathway I
1. R_rxn43581, EC 1.17.7.3
   H2O + 1-hydroxy-2-methyl-2-(E)-butenyl 4-diphosphate + Oxidized-flavodoxins <=> 2 H+ + 2-C-methyl-D-erythritol 2,4-cyclodiphosphate + Reduced-flavodoxins  (cytosol)
   Genes: Psychrobacter_glaciei_A27_bc71__testmultiplegenomes.RAST.CDS.1035 or Psychrobacter_glaciei_A27_bc71__testmultiplegenomes.RAST.CDS.1034

methanogenesis from H2 and CO2
1. R_rxn46184, EC 1.2.7.12
   H2O + 2 Oxidized ferredoxin + Formyl-methanofurans <=> H+ + CO2 + 2 Reduced ferredoxin + Methanofurans  (cytosol)
   Genes: Psychrobacter_glaciei_A27_bc71__testmultiplegenomes.RAST.CDS.286